Organism: Psychrosphaera haliotis. Proteins placed by automatic annotation (unreviewed entries).

Sub-pathway: 5-phospho-alpha-D-ribose 1-diphosphate from D-ribose 5-phosphate (route I)
Step 1 of 1: ribose-phosphate diphosphokinase (EC 2.7.6.1). Genes: prs (GNP35_00835, A0A6N8F8E1)
  D-ribose 5-phosphate + ATP = 5-phospho-alpha-D-ribose 1-diphosphate + AMP + H(+) [RHEA:15609]

Not placed at a step:
Member: phosphopentomutase (EC 5.4.2.7). Genes: deoB (GNP35_03695, A0A6N8F8D6)
  2-deoxy-alpha-D-ribose 1-phosphate = 2-deoxy-D-ribose 5-phosphate [RHEA:27658]
  alpha-D-ribose 1-phosphate = D-ribose 5-phosphate [RHEA:18793]

Pathway: 5-phospho-alpha-D-ribose 1-diphosphate biosynthesis (metabolic intermediate biosynthesis) in Psychrosphaera haliotis.
